Organism: Rattus norvegicus

Inferred computationally, by protein orthology, from the curated human pathway; names of forms and residue numbers follow that pathway's proteins.

Steps, following the curated links (steps without a link are placed after those that make their inputs):

(1) CYPs hydroxylate DHA to 14(R)-HDHA
Reaction: DHA + NADPH + O2 + H+ → NADP+ + 14(R)-HDHA + H2O
Compartment: cytosol
Enzyme or catalyst: CYP1A2,2C8,2C9,2D6,2E1,3A4 [endoplasmic reticulum membrane], monooxygenase activity
Where:
  DHA = (4Z,7Z,10Z,13Z,16Z,19Z)-docosahexaenoate
  14(R)-HDHA = (14R)-HDoHE(1-)
  CYP1A2,2C8,2C9,2D6,2E1,3A4 = any of CYP1A2, Homologues of CYP2C19, CYP2C19 (Cyp2c7), CYP2D6 (Cyp2d4), CYP2E1, Homologues of CYP3A4
  Homologues of CYP2C19 = any of CYP2C19 (Cyp2c7), CYP2C19 (Cyp2c11)
  Homologues of CYP3A4 = any of CYP3A4 (Cyp3a62), CYP3A4 (Cyp3a23-3a1), CYP3A4 (Cyp3a2), CYP3A4 (Cyp3a9), CYP3A4 (Cyp3a18)
Evidence (PubMed): 25200603
Followed by: step 2

(2) CYP2E1 oxidises 14(R)-HDHA to 14(R),21(R)-diHDHA and 14(R),21(S)-diHDHA
Reaction: NADPH + O2 + H+ + 14(R)-HDHA → NADP+ + 14(R),21(S/R)-diHDHA + H2O
Compartment: cytosol
Enzyme or catalyst: CYP2E1 [endoplasmic reticulum membrane], monooxygenase activity
Where:
  14(R),21(S/R)-diHDHA = any of 14(R),21(S)-diHDHA, 14(R),21(R)-diHDHA
  14(R),21(S)-diHDHA = (4Z,7Z,10Z,12E,14R,16Z,19Z,21S)-dihydroxydocosahexaenoate
  14(R),21(R)-diHDHA = (4Z,7Z,10Z,12E,14R,16Z,19Z,21R)-dihydroxydocosahexaenoate
Evidence (PubMed): 19965612, 20631419, 8509425

(3) CYP2E1 oxidises 14(S)-HDHA to 14(S),21(R)-diHDHA and 14(S),21(S)-diHDHA
Reaction: 14(S)-HDHA + NADPH + O2 + H+ → NADP+ + 14(S),21(S/R)-diHDHA + H2O
Compartment: cytosol
Enzyme or catalyst: CYP2E1 [endoplasmic reticulum membrane], monooxygenase activity
Where:
  14(S)-HDHA = (14S)-HDoHE(1-)
  14(S),21(S/R)-diHDHA = any of 14(S),21(S)-diHDHA, 14(S),21(R)-diHDHA
  14(S),21(S)-diHDHA = (4Z,7Z,10Z,12E,14S,16Z,19Z,21S)-dihydroxydocosahexaenoate
  14(S),21(R)-diHDHA = (4Z,7Z,10Z,12E,14S,16Z,19Z,21R)-dihydroxydocosahexaenoate
Evidence (PubMed): 19965612, 15501429, 21112969, 8509425, 21839062

Participating genes (10): Cyp1a2, Cyp2c11, Cyp2c7, Cyp2d4, Cyp2e1, Cyp3a18, Cyp3a2, Cyp3a23-3a1, Cyp3a62, Cyp3a9

Name of the pathway: Biosynthesis of maresin-like SPMs
Reactome R-RNO-9027307; GO: long-chain fatty acid biosynthetic process (GO:0042759)

Part of: Biosynthesis of maresins

Evidence (PubMed): 28630109, 19965612, 22374140, 25200603, 21112969, 17476353, 21839062, 19138453